4 hydroxyphenylacetate catabolism in Nocardiopsis gilva YIM 90087
Subsystem of EMBL GEMs Nocardiopsis gilva YIM 90087, a genome-scale metabolic model of Nocardiopsis gilva YIM 90087. It holds 7 reactions and 4 genes.
The model file names no subsystems; reactions are grouped by the subsystem or pathway that their identifiers have in BiGG, VMH, KEGG or MetaCyc, so a group may be only a fragment of its pathway.

1. 4 hydroxyphenylacetate 3 monooxygenase FADH2 (4HOXPACMOF), EC 1.14.14.9
   FADH2 + O2 + 4-Hydroxyphenylacetate => FAD + H2O + 3-4-Dihydroxyphenylacetate  (cytosol)
   Genes: WP_017619747.1

2. 3 4 dihydroxyphenylacetate 2 3 dioxygenase (DHPDO), EC 1.13.11.15
   O2 + 3-4-Dihydroxyphenylacetate => H+ + 2-Hydroxy-5-carboxymethylmuconate-Semialdehyde  (cytosol)

3. 4 carboxy 2 hydroxymuconate 6 semialdehyde dehydrogenase (CMCMSAD), EC 1.2.1.60
   H2O + NAD+ + 2-Hydroxy-5-carboxymethylmuconate-Semialdehyde => 2 H+ + NADH + 5-Carboxymethyl-2-hydroxymuconate  (cytosol)

4. 4 hydroxyphenylacetate 3 monooxygenase nadh (HPA3MO), EC 1.14.14.9
   H+ + NADH + O2 + 4-Hydroxyphenylacetate => H2O + NAD+ + 3-4-Dihydroxyphenylacetate  (cytosol)
   Genes: WP_017618639.1 or WP_017619747.1

5. 5 carboxy 2 oxohept 3 enedioate decarboxylation (OPTCCL)
   H+ + 5-Carboxy-2-oxohept-3-enedioate => CO2 + 2-Hydroxyhepta-2-4-dienedioate  (cytosol)
   Genes: WP_017621037.1 or WP_026126296.1

6. 2hh24dd hydratase (2HH24DDH)
   H2O + 2-Hydroxyhepta-2-4-dienedioate => 4-Hydroxy-2-ketopimelate  (cytosol)

7. 4h2kpi Lyase (4H2KPILY), EC 4.1.2.52
   4-Hydroxy-2-ketopimelate => Pyruvate + Succinic semialdehyde  (cytosol)